Organism: Streptomyces turgidiscabies Car8. Proteins placed by automatic annotation (unreviewed entries).

Sub-pathway: (S)-ureidoglycolate from allantoate (aminidohydrolase route)
Step 1 of 1: allantoicase (EC 3.5.3.4). Genes: alc (STRTUCAR8_08739, L7FIL9)
  allantoate + H2O = (S)-ureidoglycolate + urea [RHEA:11016]

Pathway: (S)-allantoin degradation (nitrogen metabolism) in Streptomyces turgidiscabies Car8.
